Thiamine diphosphate biosynthesis in Aspergillus tubingensis CBS 134.48

Class: Cofactor biosynthesis. Proteins placed by automatic annotation (unreviewed entries).

Sub-pathway: thiamine diphosphate from thiamine
Step 1 of 1: thiamine diphosphokinase (EC 2.7.6.2). Genes: ASPTUDRAFT_734989 (A0A1L9MXQ2)
  thiamine + ATP = thiamine diphosphate + AMP + H(+) [RHEA:11576]

Sub-pathway: thiamine phosphate from 4-amino-2-methyl-5-diphosphomethylpyrimidine and 4-methyl-5-(2-phosphoethyl)-thiazole
Step 1 of 1: thiamine phosphate synthase (EC 2.5.1.3); hydroxyethylthiazole kinase (EC 2.7.1.50). Genes: ASPTUDRAFT_47673 (A0A1L9MUC0)
  2-[(2R,5Z)-2-carboxy-4-methylthiazol-5(2H)-ylidene]ethyl phosphate + 4-amino-2-methyl-5-(diphosphooxymethyl)pyrimidine + 2 H(+) = thiamine phosphate + CO2 + diphosphate [RHEA:47844]
  2-(2-carboxy-4-methylthiazol-5-yl)ethyl phosphate + 4-amino-2-methyl-5-(diphosphooxymethyl)pyrimidine + 2 H(+) = thiamine phosphate + CO2 + diphosphate [RHEA:47848]
  4-methyl-5-(2-phosphooxyethyl)-thiazole + 4-amino-2-methyl-5-(diphosphooxymethyl)pyrimidine + H(+) = thiamine phosphate + diphosphate [RHEA:22328]
  5-(2-hydroxyethyl)-4-methylthiazole + ATP = 4-methyl-5-(2-phosphooxyethyl)-thiazole + ADP + H(+) [RHEA:24212]

Not placed at a step:
Member. Genes: ASPTUDRAFT_189574 (A0A1L9N8K7)
  N(6)-(pyridoxal phosphate)-L-lysyl-[4-amino-5-hydroxymethyl-2-methylpyrimidine phosphate synthase] + L-histidyl-[4-amino-5-hydroxymethyl-2-methylpyrimidine phosphate synthase] + 2 Fe(3+) + 4 H2O = L-lysyl-[4-amino-5-hydroxymethyl-2-methylpyrimidine phosphate synthase] + (2S)-2-amino-5-hydroxy-4-oxopentanoyl-[4-amino-5-hydroxymethyl-2-methylpyrimidine phosphate synthase] + 4-amino-2-methyl-5-(phosphooxymethyl)pyrimidine + 3-oxopropanoate + 2 Fe(2+) + 2 H(+) [RHEA:65756]
